A KEGG organism pathway
Organism: Rivularia sp. PCC 7116 (Prokaryotes > Bacteria > Cyanobacteriota > Rivularia)
Genes are placed on KEGG's reference pathway by orthology. The organism may not use every step.

Reactions
2-Oxo-3-hydroxy-4-phosphobutanoate <=> O-Phospho-4-hydroxy-L-threonine. O-Phospho-4-hydroxy-L-threonine + 2-Oxoglutarate <=> 2-Oxo-3-hydroxy-4-phosphobutanoate + L-Glutamate (R05085, EC 2.6.1.52). Catalysed by phosphoserine aminotransferase: Riv7116_3746.
3-Amino-2-oxopropyl phosphate => Pyridoxine phosphate. 3-Amino-2-oxopropyl phosphate + 1-Deoxy-D-xylulose 5-phosphate <=> Pyridoxine phosphate + Orthophosphate + 2 H2O (R05838, EC 2.6.99.2). Catalysed by pyridoxine 5-phosphate synthase: Riv7116_4462, Riv7116_5835.
Pyridoxine phosphate => Pyridoxal phosphate. Pyridoxine phosphate + Oxygen <=> Hydrogen peroxide + Pyridoxal phosphate (R00278, EC 1.4.3.5). Catalysed by pyridoxamine 5'-phosphate oxidase: Riv7116_0931, Riv7116_1233.
O-Phospho-4-hydroxy-L-threonine => 4-Hydroxy-L-threonine. O-Phospho-4-hydroxy-L-threonine + H2O <=> 4-Hydroxy-L-threonine + Orthophosphate (R05086, EC 4.2.3.1). Catalysed by threonine synthase: Riv7116_3598, Riv7116_4133.
Pyridoxine <=> Pyridoxal. Pyridoxine + NADP+ <=> Pyridoxal + NADPH + H+ (R01708, EC 1.1.1.65). Catalysed by pyridoxine 4-dehydrogenase: Riv7116_3936, Riv7116_4829.
Pyridoxine <=> Pyridoxal. Pyridoxine + Oxygen <=> Pyridoxal + Hydrogen peroxide (R01711, EC 1.4.3.5). Catalysed by pyridoxamine 5'-phosphate oxidase: Riv7116_0931, Riv7116_1233.
Pyridoxamine phosphate => Pyridoxal phosphate. Pyridoxamine phosphate + H2O + Oxygen <=> Pyridoxal phosphate + Ammonia + Hydrogen peroxide (R00277, EC 1.4.3.5). Catalysed by pyridoxamine 5'-phosphate oxidase: Riv7116_0931, Riv7116_1233.
Pyridoxamine <=> Pyridoxal. Pyridoxamine + H2O + Oxygen <=> Pyridoxal + Ammonia + Hydrogen peroxide (R01710, EC 1.4.3.5). Catalysed by pyridoxamine 5'-phosphate oxidase: Riv7116_0931, Riv7116_1233.

This pathway is Vitamin B6 metabolism - Rivularia sp. PCC 7116.
KEGG pathway riv00750
Class: Metabolism > Metabolism of cofactors and vitamins
